UDP-N-acetyl-alpha-D-glucosamine biosynthesis in Macrococcus lamae

Class: Nucleotide-sugar biosynthesis. Proteins placed by automatic annotation (unreviewed entries).

Sub-pathway: UDP-N-acetyl-alpha-D-glucosamine from N-acetyl-alpha-D-glucosamine 1-phosphate
Step 1 of 1: UDP-N-acetylglucosamine diphosphorylase (EC 2.7.7.23); glucosamine-1-phosphate N-acetyltransferase (EC 2.3.1.157). Genes: glmU (ERX29_09280, A0A4R6BT62)
  N-acetyl-alpha-D-glucosamine 1-phosphate + UTP + H(+) = UDP-N-acetyl-alpha-D-glucosamine + diphosphate [RHEA:13509]
  alpha-D-glucosamine 1-phosphate + acetyl-CoA = N-acetyl-alpha-D-glucosamine 1-phosphate + CoA + H(+) [RHEA:13725]
